Organism: Qingshengfaniella alkalisoli LN3S51, genome GCF_007855645.1 (Alphaproteobacteria); 7 of 11 orthologous groups of one pathway present.

- Cdd, Cytidine deaminase (COG0295; EC 3.5.4.5): FPZ52_RS02135 (WP_276617448.1, 141 aa)
  (1) cytidine + H2O + H(+) = uridine + NH4(+). (2) 2'-deoxycytidine + H2O + H(+) = 2'-deoxyuridine + NH4(+)
- SsnA, Cytosine deaminase (COG0402; EC 3.5.4.1): FPZ52_RS04495 (WP_146364106.1, 394 aa), FPZ52_RS12415 (WP_146365923.1, 496 aa), FPZ52_RS12420 (WP_146365924.1, 395 aa), FPZ52_RS12870 (WP_146366005.1, 446 aa), FPZ52_RS13595 (WP_240804480.1, 437 aa), FPZ52_RS14175 (WP_146366266.1, 462 aa), FPZ52_RS15265 (WP_146366487.1, 457 aa), FPZ52_RS18530 (WP_146367072.1, 447 aa), FPZ52_RS19380 (WP_205758604.1, 312 aa), FPZ52_RS19385 (WP_276617450.1, 168 aa)
  cytosine + H2O + H(+) = uracil + NH4(+)
- Upp, Uracil phosphoribosyltransferase (COG0035; EC 2.4.2.9): FPZ52_RS02155 (WP_146363259.1, 216 aa)
  UMP + diphosphate = 5-phospho-alpha-D-ribose 1-diphosphate + uracil
- DeoA, Thymidine phosphorylase (COG0213; EC 2.4.2.4): FPZ52_RS02140 (WP_146363253.1, 434 aa)
  thymidine + phosphate = 2-deoxy-alpha-D-ribose 1-phosphate + thymine
- NrdA, Ribonucleotide reductase alpha subunit (COG0209; EC 1.17.4.1): FPZ52_RS03160 (WP_146363626.1, 1213 aa), FPZ52_RS18570 (WP_146367079.1, 716 aa)
  a 2'-deoxyribonucleoside 5'-diphosphate + [thioredoxin]-disulfide + H2O = a ribonucleoside 5'-diphosphate + [thioredoxin]-dithiol
- Tdk, Thymidine kinase (COG1435; EC 2.7.1.21): FPZ52_RS01725 (WP_146363111.1, 194 aa)
  thymidine + ATP = dTMP + ADP + H(+)
- URH1, Pyrimidine-specific ribonucleoside hydrolase (COG1957; EC 3.2.2.8): FPZ52_RS03055 (WP_146363583.1, 313 aa), FPZ52_RS13590 (WP_146366161.1, 299 aa)
  a pyrimidine ribonucleoside + H2O = a pyrimidine nucleobase + D-ribose
Not found in this genome: PyrR (COG2065), Udk (COG0572), NrdB (COG0208), Udp (COG2820)

Pathway or system: Pyrimidine salvage.
